A KEGG organism pathway
Organism: Pseudomonas hygromyciniae (Prokaryotes > Bacteria > other Gammaproteobacteria > Pseudomonas)
Genes are placed on KEGG's reference pathway by orthology. The organism may not use every step.
Only part of this genome's gene assignments is listed here.

## Reaction sequence 1 (genes listed for only part of it)
1) L-Glutamate => L-Glutamyl-tRNA(Glu). tRNA(Glu) + L-Glutamate + ATP <=> L-Glutamyl-tRNA(Glu) + Diphosphate + AMP (R05578, EC 6.1.1.17). Catalysed by glutamyl-tRNA synthetase: JTY93_17640.
2) L-Glutamyl-tRNA(Glu) => (S)-4-Amino-5-oxopentanoate. Reaction R04109.
3) (S)-4-Amino-5-oxopentanoate => 5-Aminolevulinate. 5-Aminolevulinate <=> (S)-4-Amino-5-oxopentanoate (R02272, EC 5.4.3.8). Catalysed by glutamate-1-semialdehyde 2,1-aminomutase: hemL (JTY93_23135).
4) 5-Aminolevulinate => Porphobilinogen. 2 5-Aminolevulinate <=> Porphobilinogen + 2 H2O (R00036, EC 4.2.1.24). Catalysed by porphobilinogen synthase: hemB (JTY93_16650), hemB (JTY93_26310).
5) Porphobilinogen => Hydroxymethylbilane. 4 Porphobilinogen + H2O <=> Hydroxymethylbilane + 4 Ammonia (R00084, EC 2.5.1.61). Catalysed by hydroxymethylbilane synthase: hemC (JTY93_26405).
6) Hydroxymethylbilane => Uroporphyrinogen III. Hydroxymethylbilane <=> Uroporphyrinogen III + H2O (R03165, EC 4.2.1.75). Catalysed by uroporphyrinogen-III synthase: JTY93_26400.
7) Uroporphyrinogen III => Coproporphyrinogen III. Uroporphyrinogen III <=> Coproporphyrinogen III + 4 CO2 (R03197, EC 4.1.1.37). Catalysed by uroporphyrinogen decarboxylase: hemE (JTY93_01905).
8) Coproporphyrinogen III => Protoporphyrinogen IX. Coproporphyrinogen III + Oxygen <=> Protoporphyrinogen IX + 2 CO2 + 2 H2O (R03220, EC 1.3.3.3). Catalysed by coproporphyrinogen III oxidase: hemF (JTY93_00120). Alternatively: Coproporphyrinogen III + 2 S-Adenosyl-L-methionine <=> Protoporphyrinogen IX + 2 CO2 + 2 L-Methionine + 2 5'-Deoxyadenosine (R06895, EC 1.3.98.3). Catalysed by oxygen-independent coproporphyrinogen III oxidase: hemN (JTY93_10580), hemN (JTY93_18300).
9) Protoporphyrinogen IX => Protoporphyrin. Protoporphyrinogen IX + 3 Acceptor <=> Protoporphyrin + 3 Reduced acceptor (R12605, EC 1.3.99.-). Catalysed by protoporphyrinogen IX oxidase: hemJ (JTY93_24195).
10) Protoporphyrin => Heme. Protoporphyrin + Fe2+ <=> Heme + 2 H+ (R00310, EC 4.98.1.1). Catalysed by protoporphyrin/coproporphyrin ferrochelatase: hemH (JTY93_04455).

## Reaction sequence 2 (genes listed for only part of it)
1) Cob(II)yrinate a,c diamide => Adenosyl cobyrinate a,c diamide. 2 ATP + 2 Cob(II)yrinate a,c diamide + [Reduced NADPH---hemoprotein reductase] <=> 2 Triphosphate + 2 Adenosyl cobyrinate a,c diamide + [Oxidized NADPH---hemoprotein reductase] (R12184, EC 2.5.1.17). Catalysed by cob(I)alamin adenosyltransferase: cobO (JTY93_07290).
2) Adenosyl cobyrinate a,c diamide => Adenosyl cobyrinate hexaamide. Reaction R05225.
3) Adenosyl cobyrinate hexaamide => Adenosyl cobinamide. Reaction R07302.
4) Adenosyl cobinamide => Adenosyl cobinamide phosphate. Adenosyl cobinamide + ATP <=> Adenosyl cobinamide phosphate + ADP (R05221, EC 2.7.1.156). Catalysed by adenosylcobinamide kinase / adenosylcobinamide-phosphate guanylyltransferase: cobU (JTY93_07320). Alternatively: Adenosyl cobinamide + GTP <=> Adenosyl cobinamide phosphate + GDP (R06558, EC 2.7.1.156). Catalysed by adenosylcobinamide kinase / adenosylcobinamide-phosphate guanylyltransferase: cobU.
5) Adenosyl cobinamide phosphate => Adenosine-GDP-cobinamide. Adenosyl cobinamide phosphate + GTP <=> Adenosine-GDP-cobinamide + Diphosphate (R05222, EC 2.7.7.62). Catalysed by adenosylcobinamide kinase / adenosylcobinamide-phosphate guanylyltransferase: cobU.
6) New starting compound: Dimethylbenzimidazole => N1-(5-Phospho-alpha-D-ribosyl)-5,6-dimethylbenzimidazole. Nicotinate D-ribonucleotide + Dimethylbenzimidazole <=> Nicotinate + N1-(5-Phospho-alpha-D-ribosyl)-5,6-dimethylbenzimidazole + H+ (R04148, EC 2.4.2.21). Catalysed by nicotinate-nucleotide--dimethylbenzimidazole phosphoribosyltransferase: cobT (JTY93_07325).
7) N1-(5-Phospho-alpha-D-ribosyl)-5,6-dimethylbenzimidazole => alpha-Ribazole. N1-(5-Phospho-alpha-D-ribosyl)-5,6-dimethylbenzimidazole + H2O <=> alpha-Ribazole + Orthophosphate (R04594, EC 3.1.3.73). Catalysed by alpha-ribazole phosphatase: JTY93_07330.
8) Adenosine-GDP-cobinamide + alpha-Ribazole => Cobamide coenzyme. Reaction R05223.

## Reaction sequence 3 (genes listed for only part of it)
1) L-Glutamyl-tRNA(Glu) => (S)-4-Amino-5-oxopentanoate. Reaction R04109.
2) (S)-4-Amino-5-oxopentanoate => 5-Aminolevulinate. Reaction R02272 (hemL), as in step 3 of reaction sequence 1.
3) 5-Aminolevulinate => Porphobilinogen. Reaction R00036 (hemB), as in step 4 of reaction sequence 1.
4) Porphobilinogen => Hydroxymethylbilane. Reaction R00084 (hemC), as in step 5 of reaction sequence 1.
5) Hydroxymethylbilane => Uroporphyrinogen III. Reaction R03165 (JTY93_26400), as in step 6 of reaction sequence 1.
6) Uroporphyrinogen III => Precorrin 2. 2 S-Adenosyl-L-methionine + Uroporphyrinogen III <=> 2 S-Adenosyl-L-homocysteine + Precorrin 2 (R03194, EC 2.1.1.107). Catalysed by uroporphyrin-III C-methyltransferase / precorrin-2 dehydrogenase / sirohydrochlorin ferrochelatase: cobA (JTY93_15710); uroporphyrin-III C-methyltransferase: cobA (JTY93_18510).
7) Precorrin 2 => Sirohydrochlorin. Precorrin 2 + NAD+ <=> Sirohydrochlorin + NADH + H+ (R03947, EC 1.3.1.76). Catalysed by uroporphyrin-III C-methyltransferase / precorrin-2 dehydrogenase / sirohydrochlorin ferrochelatase: cobA.
8) Sirohydrochlorin => Siroheme. Siroheme + 2 H+ <=> Fe2+ + Sirohydrochlorin (R02864, EC 4.99.1.4). Catalysed by uroporphyrin-III C-methyltransferase / precorrin-2 dehydrogenase / sirohydrochlorin ferrochelatase: cobA.

## Further reactions
- Cobalt-factor III => Cobalt-precorrin 4. S-Adenosyl-L-methionine + Cobalt-factor III + Reduced acceptor <=> S-Adenosyl-L-homocysteine + Cobalt-precorrin 4 + Acceptor (R11580, EC 2.1.1.272). Catalysed by cobalt-precorrin 5A hydrolase / cobalt-factor III methyltransferase / precorrin-3B C17-methyltransferase: cobJ (JTY93_02835).
- Cobalt-precorrin 4 => Cobalt-precorrin 5A. Cobalt-precorrin 4 + S-Adenosyl-L-methionine <=> Cobalt-precorrin 5A + S-Adenosyl-L-homocysteine (R05810, EC 2.1.1.271). Catalysed by precorrin-4/cobalt-precorrin-4 C11-methyltransferase: cobM (JTY93_13870).
- Cobalt-precorrin 5A => Cobalt-precorrin 5B. Cobalt-precorrin 5A + H2O <=> Cobalt-precorrin 5B + Acetaldehyde (R07772, EC 3.7.1.12). Catalysed by cobalt-precorrin 5A hydrolase / cobalt-factor III methyltransferase / precorrin-3B C17-methyltransferase: cobJ.
- Cobalt-dihydro-precorrin 6 => Cobalt-precorrin 7. Cobalt-dihydro-precorrin 6 + S-Adenosyl-L-methionine <=> Cobalt-precorrin 7 + S-Adenosyl-L-homocysteine + CO2 (R07774, EC 2.1.1.196). Catalysed by precorrin-6B C5,15-methyltransferase / cobalt-precorrin-6B C5,C15-methyltransferase: cbiE (JTY93_02815).
- Cobalt-precorrin 7 => Cobalt-precorrin 8. Cobalt-precorrin 7 + S-Adenosyl-L-methionine <=> Cobalt-precorrin 8 + S-Adenosyl-L-homocysteine (R07775, EC 2.1.1.289). Catalysed by precorrin-6B C5,15-methyltransferase / cobalt-precorrin-6B C5,C15-methyltransferase: cbiE.
- Precorrin 3A => Precorrin 3B. Precorrin 3A + Oxygen + NADH + H+ <=> Precorrin 3B + NAD+ + H2O (R05217, EC 1.14.13.83). Catalysed by precorrin-3B synthase: cobG (JTY93_02820).
- Precorrin 3B => Precorrin 4. S-Adenosyl-L-methionine + Precorrin 3B <=> S-Adenosyl-L-homocysteine + Precorrin 4 (R05180, EC 2.1.1.131). Catalysed by cobalt-precorrin 5A hydrolase / cobalt-factor III methyltransferase / precorrin-3B C17-methyltransferase: cobJ.
- Precorrin 4 => Precorrin 5. S-Adenosyl-L-methionine + Precorrin 4 <=> S-Adenosyl-L-homocysteine + Precorrin 5 (R05181, EC 2.1.1.133). Catalysed by precorrin-4/cobalt-precorrin-4 C11-methyltransferase: cobM.
- Precorrin 6Y => Precorrin 8X. 2 S-Adenosyl-L-methionine + Precorrin 6Y <=> 2 S-Adenosyl-L-homocysteine + Precorrin 8X + CO2 (R05149, EC 2.1.1.132). Catalysed by precorrin-6B C5,15-methyltransferase / cobalt-precorrin-6B C5,C15-methyltransferase: cbiE.
- Coproporphyrin III => Fe-coproporphyrin III. Fe-coproporphyrin III + 2 H+ <=> Coproporphyrin III + Fe2+ (R11329, EC 4.99.1.9). Catalysed by protoporphyrin/coproporphyrin ferrochelatase: hemH.
- Siroheme => 12,18-Didecarboxysiroheme. Siroheme <=> 12,18-Didecarboxysiroheme + 2 CO2 (R12000, EC 4.1.1.111). Catalysed by siroheme decarboxylase: JTY93_14180, JTY93_14185, JTY93_14190.
- Cob(I)yrinate a,c diamide => Adenosyl cobyrinate a,c diamide. Cob(I)yrinate a,c diamide + ATP <=> Adenosyl cobyrinate a,c diamide + Triphosphate (R05220, EC 2.5.1.17). Catalysed by cob(I)alamin adenosyltransferase: cobO.
- Uroporphyrinogen I => Coproporphyrinogen I. Uroporphyrinogen I <=> Coproporphyrinogen I + 4 CO2 (R04972, EC 4.1.1.37). Catalysed by uroporphyrinogen decarboxylase: hemE.
- Fe2+ => Fe3+. Oxygen + 4 Fe2+ + 4 H+ <=> 4 Fe3+ + 2 H2O (R00078, EC 1.16.3.1). Catalysed by bacterioferritin: JTY93_02650, bfr (JTY93_21085).
- Heme => Heme O. Heme + H2O + trans,trans-Farnesyl diphosphate <=> Heme O + Diphosphate (R07411, EC 2.5.1.141). Catalysed by heme o synthase: JTY93_00325, JTY93_04810.
- Heme O => Heme A. Heme O + H2O + 2 Acceptor <=> Heme A + 2 Reduced acceptor (R07412, EC 1.17.99.9). Catalysed by heme a synthase: JTY93_00320.
- Heme => Biliverdin-IX-delta + Fe2+. Heme + 3 Reduced acceptor + 3 Oxygen <=> Biliverdin-IX-delta + CO + Fe2+ + 3 Acceptor + 3 H2O (R11816, EC 1.14.99.58). Catalysed by heme oxygenase (biliverdin-IX-beta and delta-forming): JTY93_20755.
- Heme => Biliverdin-IX-beta + Fe2+. Heme + 3 Reduced acceptor + 3 Oxygen <=> Biliverdin-IX-beta + CO + Fe2+ + 3 Acceptor + 3 H2O (R11817, EC 1.14.99.58). Catalysed by heme oxygenase (biliverdin-IX-beta and delta-forming): JTY93_20755.
- Cob(I)alamin => Cobamide coenzyme. ATP + Cob(I)alamin <=> Triphosphate + Cobamide coenzyme (R01492, EC 2.5.1.17). Catalysed by cob(I)alamin adenosyltransferase: cobO.
- Cobinamide => Adenosyl cobinamide. ATP + Cobinamide <=> Triphosphate + Adenosyl cobinamide (R07268, EC 2.5.1.17). Catalysed by cob(I)alamin adenosyltransferase: cobO.

Name of this pathway: Porphyrin metabolism - Pseudomonas hygromyciniae
KEGG pathway phyg00860
Class: Metabolism > Metabolism of cofactors and vitamins

## Modules complete in this genome
- Heme biosynthesis, plants and bacteria, glutamate => heme (M00121)
- Cobalamin biosynthesis, cobyrinate a,c-diamide => cobalamin (M00122)
